FGF1
Organism: Gallus gallus
Protein name: Fibroblast growth factor 1

Receptors in cell-cell communication lists:
- CD44: listed by ConnectomeDB2025; inferred from the human pair; PMID 29812912
- CSPG4: listed by ConnectomeDB2025; inferred from the human pair; PMID 29812912
- FGFR1 (Fibroblast growth factor receptor 1): listed by ConnectomeDB2025; inferred from the human pair; PMID 10336501, 11032250, 16597617, 22442730, 24509440, 8663044, 8756477
- FGFR2 (Fibroblast growth factor receptor 2): listed by ConnectomeDB2025; inferred from the human pair; PMID 10618369, 11069186, 16597617
- FGFR3 (Fibroblast growth factor receptor 3): listed by ConnectomeDB2025; inferred from the human pair; PMID 14732692, 16597617, 21894939, 24509440
- FGFR4: listed by ConnectomeDB2025; inferred from the human pair; PMID 10336501, 10736564, 16597617, 22442730, 8663044
- ITGAV (Integrin alpha-V): listed by ConnectomeDB2025; inferred from the human pair; PMID 18441324
- ITGB3: listed by ConnectomeDB2025; inferred from the human pair; PMID 18441324, 20422052
- NRP1 (Neuropilin-1): listed by ConnectomeDB2025; inferred from the human pair; PMID 15695515
- SDC2: listed by ConnectomeDB2025; inferred from the human pair; PMID 7524669